Vesicle trafficking > post-Golgi trafficking > coat protein recruiting > ARF-GTPase activation
Durio zibethinus, MapMan bin assignment (PLAZA 5.0)

Identifier: 22.3.2.3
Parent bin: Vesicle trafficking > post-Golgi trafficking > coat protein recruiting
Child terms with annotated genes: Vesicle trafficking > post-Golgi trafficking > coat protein recruiting > ARF-GTPase activation > class I ARF-GAP protein (7); Vesicle trafficking > post-Golgi trafficking > coat protein recruiting > ARF-GTPase activation > class II ARF-GAP protein (7); Vesicle trafficking > post-Golgi trafficking > coat protein recruiting > ARF-GTPase activation > class III ARF-GAP protein (2); Vesicle trafficking > post-Golgi trafficking > coat protein recruiting > ARF-GTPase activation > class IV ARF-GAP protein (2)

Vesicle trafficking > post-Golgi trafficking > coat protein recruiting > ARF-GTPase activation > class I ARF-GAP protein (7):
Duzib052G0928 Duzib068G0398 Duzib084G0876 Duzib132G0054 Duzib248G0721 Duzib248G0895 Duzib251G0196

Vesicle trafficking > post-Golgi trafficking > coat protein recruiting > ARF-GTPase activation > class II ARF-GAP protein (7):
- Duzib068G0098
- Duzib106G1368
- Duzib213G0386
- Duzib093G1169
- Duzib205G1750
- Duzib160G0474
- Duzib170G0781

Vesicle trafficking > post-Golgi trafficking > coat protein recruiting > ARF-GTPase activation > class III ARF-GAP protein (2):
- Duzib192G0093
- Duzib235G0827

Vesicle trafficking > post-Golgi trafficking > coat protein recruiting > ARF-GTPase activation > class IV ARF-GAP protein (2):
Duzib128G0706 Duzib106G0268
